Oxidative phosphorylation in Martelella alba

Class: Energy metabolism. Proteins placed by automatic annotation (unreviewed entries).

Member: cytochrome-c oxidase (EC 7.1.1.9). Genes: ctaD (FJU08_06960, A0A506UEC0)
  4 Fe(II)-[cytochrome c] + O2 + 8 H(+)(in) = 4 Fe(III)-[cytochrome c] + 2 H2O + 4 H(+)(out) [RHEA:11436]
